Organism: Paracoccidioides lutzii. Proteins placed by automatic annotation (unreviewed entries).

Sub-pathway: prephenate from chorismate
Step 1 of 1: chorismate mutase (EC 5.4.99.5). Genes: PAAG_05198 (C1H355)
  chorismate = prephenate [RHEA:13897]

Pathway: prephenate biosynthesis (metabolic intermediate biosynthesis) in Paracoccidioides lutzii.
